Carbohydrate-active enzymes of one genome, by CAZy family (locus or protein name [GenBank protein]).
GlycosylTransferases (GT) in 1 proteins

GTnc (1): ACSH40_02900 [XYB64545.1]

This is Mycoplasma sp. 3341.